Path2Models BMID000000142031: Aminobenzoate degradation
Organism: Mycobacterium canettii (strain CIPT 140010059)
5 reactions and 41 genes.
The model assigns no subsystems; reactions are grouped by the KEGG pathway of their KEGG reaction, so a group may be only a fragment of its pathway. Arrows are two-way because the pipeline did not curate directions.

1. (S)-3-Hydroxybutanoyl-CoA hydro-lyase, EC 4.2.1.-, 4.2.1.116, 4.2.1.17, 4.2.1.55
   H2O + crotonoyl-CoA(4-) ⇌ (S)-3-hydroxybutanoyl-CoA(4-)  (intracellular)
   Genes: MCAN_RS01205 or MCAN_RS02360 or MCAN_RS03260 or MCAN_RS03495 or MCAN_RS03505 or fadB or MCAN_RS04725 or MCAN_RS05105 or MCAN_RS05685 or MCAN_RS05690 or MCAN_RS06085 or MCAN_RS06090 or MCAN_RS07835 or MCAN_RS10175 or MCAN_RS13245 or MCAN_RS14215 or MCAN_RS15000 or MCAN_RS16115 or MCAN_RS17885 or MCAN_34001 or MCAN_RS18520 or echA20 or MCAN_RS19945 or MetaCyc_GJCJ_232_MONOMER or MetaCyc_GJCJ_458_MONOMER or MetaCyc_GJCJ_634_MONOMER or MetaCyc_GJCJ_681_MONOMER or MetaCyc_GJCJ_683_MONOMER or MetaCyc_GJCJ_916_MONOMER or MetaCyc_GJCJ_986_MONOMER or MetaCyc_GJCJ_1088_MONOMER or MetaCyc_GJCJ_1089_MONOMER or MetaCyc_GJCJ_1159_MONOMER or MetaCyc_GJCJ_3432_MONOMER

2. Benzoyl phosphate phosphohydrolase, EC 3.6.1.7
   H2O + Benzoyl phosphate ⇌ 2 H(+) + benzoate + phosphate  (intracellular)
   Genes: MCAN_RS15475

3. Acylamide aminohydrolase, EC 3.5.1.13, 3.5.1.4, 3.5.5.1
   H2O + benzamide ⇌ NH4(+) + benzoate  (intracellular)
   Genes: MCAN_RS06710 or MCAN_RS12565 or MCAN_RS15300 or MCAN_RS16785 or MCAN_RS17890

4. R07837, EC 1.14.13.-
   H2O + NADP(+) + Thiobenzamide S,S-dioxide ⇌ H(+) + dioxygen + NADPH + Thiobenzamide S-oxide  (intracellular)
   Genes: ethA

5. R07836, EC 1.14.13.-
   H2O + NADP(+) + Thiobenzamide S-oxide ⇌ H(+) + Thiobenzamide + dioxygen + NADPH  (intracellular)
   Genes: ethA